CHFR
Organism: Homo sapiens

Predicted complexes listed under this subunit:
DTX3, CHFR, CIAO3 [hu.MAP]
DTX3, CHFR [hu.MAP, hu.MAP3]
DTX3, CHFR, GGNBP2 [hu.MAP3]
DTX3, CHFR, GGNBP2, CIAO3 [hu.MAP3]